A KEGG organism pathway
Organism: Pasteurella dagmatis (Prokaryotes > Bacteria > other Gammaproteobacteria > Pasteurella)
Genes are placed on KEGG's reference pathway by orthology. The organism may not use every step.

## Reaction sequence 1
(1) Phosphoenolpyruvate + D-Erythrose 4-phosphate => 2-Dehydro-3-deoxy-D-arabino-heptonate 7-phosphate. Phosphoenolpyruvate + D-Erythrose 4-phosphate + H2O <=> 2-Dehydro-3-deoxy-D-arabino-heptonate 7-phosphate + Orthophosphate (R01826, EC 2.5.1.54). Catalysed by 3-deoxy-7-phosphoheptulonate synthase: aroF (4362423_00717), aroG (4362423_00909).
(2) 2-Dehydro-3-deoxy-D-arabino-heptonate 7-phosphate => 3-Dehydroquinate. 2-Dehydro-3-deoxy-D-arabino-heptonate 7-phosphate <=> 3-Dehydroquinate + Orthophosphate (R03083, EC 4.2.3.4). Catalysed by 3-dehydroquinate synthase: aroB (4362423_02084).
(3) 3-Dehydroquinate <=> 3-Dehydroshikimate. 3-Dehydroquinate <=> 3-Dehydroshikimate + H2O (R03084, EC 4.2.1.10). Catalysed by 3-dehydroquinate dehydratase II: aroQ (4362423_01238).
(4) 3-Dehydroshikimate <=> Shikimate. Shikimate + NADP+ <=> 3-Dehydroshikimate + NADPH + H+ (R02413, EC 1.1.1.25). Catalysed by shikimate dehydrogenase: aroE (4362423_01608).
(5) Shikimate => Shikimate 3-phosphate. ATP + Shikimate <=> ADP + Shikimate 3-phosphate (R02412, EC 2.7.1.71). Catalysed by shikimate kinase: aroK (4362423_02083).
(6) Shikimate 3-phosphate <=> 5-O-(1-Carboxyvinyl)-3-phosphoshikimate. Phosphoenolpyruvate + Shikimate 3-phosphate <=> Orthophosphate + 5-O-(1-Carboxyvinyl)-3-phosphoshikimate (R03460, EC 2.5.1.19). Catalysed by 3-phosphoshikimate 1-carboxyvinyltransferase: aroA (4362423_01129).
(7) 5-O-(1-Carboxyvinyl)-3-phosphoshikimate => Chorismate. 5-O-(1-Carboxyvinyl)-3-phosphoshikimate <=> Chorismate + Orthophosphate (R01714, EC 4.2.3.5). Catalysed by chorismate synthase: aroC (4362423_00494).

## Reaction sequence 2
(1) Chorismate => Anthranilate. Chorismate + Ammonia <=> Anthranilate + Pyruvate + H2O (R00985, EC 4.1.3.27). Catalysed by anthranilate synthase component I: trpE (4362423_00805); anthranilate synthase component II: trpG (4362423_00806). Alternatively: Chorismate + L-Glutamine <=> Anthranilate + Pyruvate + L-Glutamate (R00986, EC 4.1.3.27). Catalysed by anthranilate synthase component I: trpE; anthranilate synthase component II: trpG.
(2) Anthranilate <=> N-(5-Phospho-D-ribosyl)anthranilate. N-(5-Phospho-D-ribosyl)anthranilate + Diphosphate <=> Anthranilate + 5-Phospho-alpha-D-ribose 1-diphosphate (R01073, EC 2.4.2.18). Catalysed by anthranilate phosphoribosyltransferase: trpD (4362423_00807).
(3) N-(5-Phospho-D-ribosyl)anthranilate <=> 1-(2-Carboxyphenylamino)-1-deoxy-D-ribulose 5-phosphate (R03509, EC 5.3.1.24). Catalysed by indole-3-glycerol phosphate synthase / phosphoribosylanthranilate isomerase: trpC (4362423_00808).
(4) 1-(2-Carboxyphenylamino)-1-deoxy-D-ribulose 5-phosphate <=> Indoleglycerol phosphate. 1-(2-Carboxyphenylamino)-1-deoxy-D-ribulose 5-phosphate <=> Indoleglycerol phosphate + CO2 + H2O (R03508, EC 4.1.1.48). Catalysed by indole-3-glycerol phosphate synthase / phosphoribosylanthranilate isomerase: trpC.
(5) Indoleglycerol phosphate <=> L-Tryptophan. L-Serine + Indoleglycerol phosphate <=> L-Tryptophan + D-Glyceraldehyde 3-phosphate + H2O (R02722, EC 4.2.1.20). Catalysed by tryptophan synthase alpha chain: trpA (4362423_00811); tryptophan synthase beta chain: trpB (4362423_00810).

## Reaction sequence 3
(1) Chorismate <=> Prephenate (R01715, EC 5.4.99.5). Catalysed by chorismate mutase / prephenate dehydratase: pheA (4362423_01205); chorismate mutase / prephenate dehydrogenase: tyrA (4362423_00718).
(2) Prephenate => Phenylpyruvate. Prephenate <=> Phenylpyruvate + H2O + CO2 (R01373, EC 4.2.1.51). Catalysed by chorismate mutase / prephenate dehydratase: pheA.
(3) Phenylpyruvate <=> L-Phenylalanine. L-Phenylalanine + 2-Oxoglutarate <=> Phenylpyruvate + L-Glutamate (R00694, EC 2.6.1.1, 2.6.1.9). Catalysed by aspartate aminotransferase: aspC (4362423_00759); histidinol-phosphate aminotransferase: hisC1 (4362423_01128), hisC2 (4362423_02109).

## Reaction sequence 4
(1) Chorismate <=> Prephenate. Reaction R01715 (pheA, tyrA), as in step 1 of reaction sequence 3.
(2) Prephenate <=> 3-(4-Hydroxyphenyl)pyruvate. Prephenate + NAD+ <=> 3-(4-Hydroxyphenyl)pyruvate + CO2 + NADH + H+ (R01728, EC 1.3.1.12). Catalysed by chorismate mutase / prephenate dehydrogenase: tyrA.
(3) 3-(4-Hydroxyphenyl)pyruvate <=> L-Tyrosine. L-Tyrosine + 2-Oxoglutarate <=> 3-(4-Hydroxyphenyl)pyruvate + L-Glutamate (R00734, EC 2.6.1.1, 2.6.1.9). Catalysed by aspartate aminotransferase: aspC; histidinol-phosphate aminotransferase: hisC1, hisC2.

## Further reactions
L-Arogenate => L-Phenylalanine. L-Arogenate <=> L-Phenylalanine + H2O + CO2 (R00691, EC 4.2.1.51). Catalysed by chorismate mutase / prephenate dehydratase: pheA.
Indoleglycerol phosphate <=> Indole. Indoleglycerol phosphate <=> Indole + D-Glyceraldehyde 3-phosphate (R02340, EC 4.2.1.20). Catalysed by tryptophan synthase alpha chain: trpA; tryptophan synthase beta chain: trpB.
Indole => L-Tryptophan. L-Serine + Indole <=> L-Tryptophan + H2O (R00674, EC 4.2.1.20). Catalysed by tryptophan synthase alpha chain: trpA; tryptophan synthase beta chain: trpB.

## Compounds on the reference map, across all species
Phosphoenolpyruvate; L-Tryptophan; L-Phenylalanine; L-Tyrosine; Anthranilate; 5-Phospho-alpha-D-ribose 1-diphosphate; Phenylpyruvate; 3,4-Dihydroxybenzoate; Chorismate; Prephenate; D-Erythrose 4-phosphate; Quinate; D-Fructose 1,6-bisphosphate; L-Aspartate 4-semialdehyde; Indole; Shikimate; 3-Hydroxybenzoate; L-Arogenate; 3-Dehydroquinate; D-Fructose 1-phosphate; 3-(4-Hydroxyphenyl)pyruvate; 5-O-(1-Carboxyvinyl)-3-phosphoshikimate; 1-(2-Carboxyphenylamino)-1-deoxy-D-ribulose 5-phosphate; 3-Dehydroshikimate; Shikimate 3-phosphate; Indoleglycerol phosphate; N-(5-Phospho-D-ribosyl)anthranilate; 2-Dehydro-3-deoxy-D-arabino-heptonate 7-phosphate; 6-Deoxy-5-ketofructose 1-phosphate; 2-Amino-3,7-dideoxy-D-threo-hept-6-ulosonic acid; L-Homophenylalanine; 2-Oxo-4-phenylbutyric acid; 2-Benzylmalic acid; 3-Benzylmalic acid; (4R,5R)-4,5-Dihydroxycyclohexa-1(6),2-diene-1-carboxylate

This pathway is Phenylalanine, tyrosine and tryptophan biosynthesis - Pasteurella dagmatis.
KEGG pathway pdag00400
Class: Metabolism > Amino acid metabolism

## Modules complete in this genome
Shikimate pathway, phosphoenolpyruvate + erythrose-4P => chorismate (M00022)
Tryptophan biosynthesis, chorismate => tryptophan (M00023)

## Related pathways
Glycolysis / Gluconeogenesis; Pentose phosphate pathway; Ubiquinone and other terpenoid-quinone biosynthesis; Tyrosine metabolism; Phenylalanine metabolism; Benzoate degradation; Tryptophan metabolism; Carbon fixation in photosynthetic organisms; Folate biosynthesis
